Glycolysis in Mesorhizobium erdmanii

Class: Carbohydrate degradation. Proteins placed by automatic annotation (unreviewed entries).

Sub-pathway: D-glyceraldehyde 3-phosphate and glycerone phosphate from D-glucose
Step 2 of 4: glucose-6-phosphate isomerase (EC 5.3.1.9). Genes: pgi (EB233_00725, A0A6M7UBW1)
  alpha-D-glucose 6-phosphate = beta-D-fructose 6-phosphate [RHEA:11816]
Step 3 of 4: diphosphate--fructose-6-phosphate 1-phosphotransferase (EC 2.7.1.90). Genes: pfp (EB233_02250, A0A6M7UB14)
  beta-D-fructose 6-phosphate + diphosphate = beta-D-fructose 1,6-bisphosphate + phosphate + H(+) [RHEA:13613]
Step 4 of 4: fructose-bisphosphate aldolase (EC 4.1.2.13). Genes: EB233_25875 (A0A6M7UKF6), EB233_07110 (A0A6M7UUU2)
  beta-D-fructose 1,6-bisphosphate = D-glyceraldehyde 3-phosphate + dihydroxyacetone phosphate [RHEA:14729]

Sub-pathway: D-glyceraldehyde 3-phosphate from glycerone phosphate
Step 1 of 1: triose-phosphate isomerase (EC 5.3.1.1). Genes: tpiA (EB233_19485, A0A6M7UHH3), EB233_25865 (A0A6M7URB2)
  D-glyceraldehyde 3-phosphate = dihydroxyacetone phosphate [RHEA:18585]

Sub-pathway: pyruvate from D-glyceraldehyde 3-phosphate
Step 2 of 5: phosphoglycerate kinase (EC 2.7.2.3). Genes: pgk (EB233_07115, A0A6M7UHV4)
  (2R)-3-phosphoglycerate + ATP = (2R)-3-phospho-glyceroyl phosphate + ADP [RHEA:14801]
Step 3 of 5: phosphoglycerate mutase (2,3-diphosphoglycerate-dependent) (EC 5.4.2.11); phosphoglycerate mutase (2,3-diphosphoglycerate-independent) (EC 5.4.2.12). Genes: gpmA (EB233_03835, A0A6M7UAR8)
  (2R)-2-phosphoglycerate = (2R)-3-phosphoglycerate [RHEA:15901]
Step 4 of 5: phosphopyruvate hydratase (EC 4.2.1.11). Genes: eno (EB233_20125, A0A6M7UK83)
  (2R)-2-phosphoglycerate = phosphoenolpyruvate + H2O [RHEA:10164]
Step 5 of 5: pyruvate kinase (EC 2.7.1.40). Genes: pyk (EB233_06820, A0A6M7UGM5)
  pyruvate + ATP = phosphoenolpyruvate + ADP + H(+) [RHEA:18157]
